# Starch and sucrose metabolism - Ereboglobus luteus
KEGG pathway elut00500
Organism: Ereboglobus luteus (Prokaryotes > Bacteria > Verrucomicrobiota > Ereboglobus)
Genes are placed on KEGG's reference pathway by orthology. The organism may not use every step.
Class: Metabolism > Carbohydrate metabolism

## Glycogen degradation, glycogen => glucose-6P (module M00855, partly present)
Step 1: Starch => D-Glucose 1-phosphate. Starch + Orthophosphate <=> Amylose + D-Glucose 1-phosphate (R02111, EC 2.4.1.1). Catalysed by glycogen phosphorylase: CKA38_11520; 4-alpha-glucanotransferase: malQ (CKA38_13065).
Step 2: D-Glucose 1-phosphate <=> D-Glucose 6-phosphate (R08639, EC 5.4.2.2). Catalysed by phosphoglucomutase: CKA38_04790.

## Further reactions
  D-Glucose 1-phosphate => ADP-glucose. ATP + D-Glucose 1-phosphate <=> Diphosphate + ADP-glucose (R00948, EC 2.7.7.27). Catalysed by glucose-1-phosphate adenylyltransferase: CKA38_11625.
  beta-D-Glucose 1-phosphate <=> D-Glucose 6-phosphate (R11310, EC 5.4.2.6). Catalysed by beta-phosphoglucomutase: pgmB (CKA38_12495), pgmB (CKA38_14030).
  D-Glucose 6-phosphate <=> D-Fructose 6-phosphate (R00771, EC 5.3.1.9). Catalysed by glucose-6-phosphate isomerase: pgi (CKA38_06460).
  Cellobiose => D-Glucose. Cellobiose + H2O <=> 2 D-Glucose (R00306, EC 3.2.1.21). Catalysed by beta-glucosidase: CKA38_00105, CKA38_05335, CKA38_09650; beta-glucosidase: CKA38_01755.
  Cellobiose => D-Glucose 1-phosphate + D-Glucose. Cellobiose + Orthophosphate <=> D-Glucose 1-phosphate + D-Glucose (R00952, EC 2.4.1.20). Catalysed by cellobiose phosphorylase: CKA38_08845.
  Cellodextrin => Cellobiose + D-Glucose. Cellodextrin + (n-2) H2O <=> (n-2) D-Glucose + Cellobiose (R02887, EC 3.2.1.21). Catalysed by beta-glucosidase: CKA38_00105, CKA38_05335, CKA38_09650; beta-glucosidase: CKA38_01755.
  Maltose => D-Glucose. Maltose + H2O <=> 2 D-Glucose (R00028, EC 3.2.1.20). Catalysed by alpha-glucosidase: CKA38_09495.
  Maltose => D-Glucose + Amylose. Amylose + n D-Glucose <=> n Maltose (R05196, EC 2.4.1.25). Catalysed by 4-alpha-glucanotransferase: malQ.
  Sucrose => D-Glucose + D-Fructose. Sucrose + H2O <=> D-Fructose + D-Glucose (R00801, EC 3.2.1.20, 3.2.1.26). Catalysed by alpha-glucosidase: CKA38_09495; beta-fructofuranosidase: CKA38_12780.
  D-Fructose => D-Fructose 6-phosphate. ATP + D-Fructose <=> ADP + D-Fructose 6-phosphate (R00760, EC 2.7.1.4). Catalysed by fructokinase: CKA38_02825, CKA38_12770.
  Sucrose 6-phosphate => D-Fructose + D-Glucose 6-phosphate. Sucrose 6-phosphate + H2O <=> D-Fructose + D-Glucose 6-phosphate (R03921, EC 3.2.1.26). Catalysed by beta-fructofuranosidase: CKA38_12780.
  beta-D-Glucoside => D-Glucose. beta-D-Glucoside + H2O <=> D-Glucose + ROH (R03527, EC 3.2.1.21). Catalysed by beta-glucosidase: CKA38_00105, CKA38_05335, CKA38_09650; beta-glucosidase: CKA38_01755.
